701042.4 (emmamglass/ProbioticsAndWomensHealth): Phenylalanine, tyrosine and tryptophan biosynthesis
Organism: Mycobacterium marseillense
17 reactions and 24 genes.
The model file names no subsystems; reactions are grouped by the subsystem or pathway that their identifiers have in BiGG, VMH, KEGG or MetaCyc, so a group may be only a fragment of its pathway.
Identifiers like mmal:CKJ54_08645 are KEGG genes, often of other species, which seem to stand in for this genome's matching genes.

1. Dahpsyn-Rxn.N, EC 2.5.1.54, 4.1.2.15
   Phosphoenolpyruvate + D-Erythrose4-phosphate + H2O → DAHP + Phosphate  (cytosol)
   Genes: mmal:CKJ54_08645 or mmal:CKJ54_10175 or sacg:FDZ84_20980

2. 3-Dehydroquinate-Synthase-Rxn.D, EC 4.2.3.4
   DAHP → 5-Dehydroquinate + Phosphate  (cytosol)
   Genes: mmal:CKJ54_15170

3. 3-DEHYDROQUINATE-DEHYDRATASE-RXN, EC 4.2.1.10
   5-Dehydroquinate ⇌ H2O + 3-Dehydroshikimate  (cytosol)
   Genes: mmal:CKJ54_15165 or puv:PUV_21100

4. Shikimate 5-Dehydrogenase, EC 1.1.1.25, 1.1.1.282
   NADP + Shikimate ⇌ 3-Dehydroshikimate + NADPH + H+  (cytosol)
   Genes: mmal:CKJ54_15200 or puv:PUV_21100

5. ATP:shikimate 3-phosphotransferase, EC 2.7.1.71
   Shikimate + ATP ⇌ ADP + H+ + 3-phosphoshikimate  (cytosol)
   Genes: mmal:CKJ54_15175

6. 3-Phosphoshikimate 1-Carboxyvinyltransferase, EC 2.5.1.19
   3-phosphoshikimate + Phosphoenolpyruvate → 5-O--1-Carboxyvinyl-3-phosphoshikimate + Phosphate  (cytosol)
   Genes: mmal:CKJ54_19160

7. Chorismate Synthase, EC 4.2.3.5
   5-O--1-Carboxyvinyl-3-phosphoshikimate → Phosphate + Chorismate  (cytosol)
   Genes: mmal:CKJ54_15180

8. Chorismate Mutase, EC 5.4.99.5
   Chorismate → Prephenate  (cytosol)
   Genes: mmal:CKJ54_11980 or mmal:CKJ54_04660

9. Prephenate Dehydratase, EC 4.2.1.51, 4.2.1.91
   H+ + Prephenate → H2O + CO2 + Phenylpyruvate  (cytosol)
   Genes: cun:Cul210932_2191 or ddn:DND132_2219 or mmal:CKJ54_00900 or bgu:KS03_3661

10. Prephenate Dehydrogenase, EC 1.3.1.12
   NAD + Prephenate → NADH + CO2 + p-hydroxyphenylpyruvate  (cytosol)
   Genes: mmal:CKJ54_01330

11. ANS, EC 4.1.3.27
   L-Glutamine + Chorismate → Pyruvate + L-Glutamate + H+ + Anthranilate  (cytosol)
   Genes: mmal:CKJ54_13825 or sen:SACE_5354

12. ANPRT, EC 2.4.2.18
   Anthranilate + PRPP → N-5-phosphoribosyl-anthranilate + PPi + H+  (cytosol)
   Genes: mmal:CKJ54_10100 or daa:AKL17_1428

13. Chorismate Pyruvate-Lyase (Amino-Accepting; Anthranilate-Forming), EC 4.1.3.27
   NH3 + Chorismate → H2O + Pyruvate + H+ + Anthranilate  (cytosol)
   Genes: mmal:CKJ54_13825 or sen:SACE_5354

14. L-Arogenate hydro-lyase (decarboxylating), EC 4.2.1.51, 4.2.1.91
   Pretyrosine + H+ → H2O + CO2 + L-Phenylalanine  (cytosol)
   Genes: cun:Cul210932_2191 or ddn:DND132_2219 or mmal:CKJ54_00900 or bgu:KS03_3661

15. 1-(2-Carboxyphenylamino)-1-deoxy-D-ribulose-5-phosphate, EC 4.1.1.48
   1-(2-carboxyphenylamino)-1-deoxyribulose 5-phosphate + H+ → H2O + CO2 + Indoleglycerol phosphate  (cytosol)
   Genes: mmal:CKJ54_13815

16. (1S,2R)-1-C-(Indol-3-Yl)Glycerol 3-Phosphate D-Glyceraldehyde-3-Phosphate-Lyase, EC 4.1.2.8, 4.2.1.20
   Indoleglycerol phosphate ⇌ indol + Glyceraldehyde3-phosphate  (cytosol)
   Genes: mmal:CKJ54_13805 or mmal:CKJ54_13810

17. L-Serine hydro-lyase (adding indoleglycerol-phosphate), EC 4.2.1.122, 4.2.1.20
   L-Serine + indol → L-Tryptophan + H2O  (cytosol)
   Genes: mmal:CKJ54_13805 or mmal:CKJ54_13810